Path2Models BMID000000141976: Riboflavin metabolism
Organism: Streptomyces flavogriseus (strain ATCC 33331 / DSM 40990 / IAF-45CD)
12 reactions and 20 genes.
The model assigns no subsystems; reactions are grouped by the KEGG pathway of their KEGG reaction, so a group may be only a fragment of its pathway. Arrows are two-way because the pipeline did not curate directions.

1. ATP:FMN adenylyltransferase (MNXR55426_i), EC 2.7.7.2
   H(+) + ATP + flavin mononucleotide ⇌ diphosphate(3-) + FAD  (intracellular)
   Genes: Sfla_1635 or MetaCyc_GI5Y_1644_MONOMER

2. GTP 7,8-8,9-dihydrolase (diphosphate-forming) (MNXR2835_i), EC 3.5.4.25
   3 H2O + GTP ⇌ 2 H(+) + diphosphate(3-) + formate + 2,5-diamino-4-hydroxy-6-(5-phosphonatoribosylamino)pyrimidine(3-)  (intracellular)
   Genes: Sfla_5411 or MetaCyc_GI5Y_5496_MONOMER

3. 2,5-Diamino-6-hydroxy-4-(5-phosphoribosylamino)-pyrimidine 2-aminohydrolase (MNXR1583_i), EC 3.5.4.26
   H(+) + H2O + 2,5-diamino-4-hydroxy-6-(5-phosphonatoribosylamino)pyrimidine(3-) ⇌ NH4(+) + 5-amino-6-(5-phospho-D-ribosylamino)uracil  (intracellular)
   Genes: Sfla_5408 or MetaCyc_GI5Y_5493_MONOMER

4. 5-amino-6-(5-phosphoribitylamino)uracil:NADP+ 1'-oxidoreductase (MNXR745_i), EC 1.1.1.193
   H(+) + 5-amino-6-(5-phospho-D-ribosylamino)uracil + NADPH ⇌ 5-amino-6-(5-phospho-D-ribitylamino)uracil + NADP(+)  (intracellular)
   Genes: Sfla_5408 or MetaCyc_GI5Y_5493_MONOMER

5. R07280 (MNXR4352_i), EC 3.1.3.-
   5-amino-6-(D-ribitylamino)uracil + phosphate ⇌ 5-amino-6-(5-phospho-D-ribitylamino)uracil + H2O  (intracellular)

6. FMNH2:NADP+ oxidoreductase (MNXR55424_i), EC 1.5.1.-, 1.5.1.29, 1.5.1.38, 1.5.1.39
   2 H(+) + flavin mononucleotide + NADPH ⇌ FMNH2 + NADP(+)  (intracellular)
   Genes: Sfla_3273 or MetaCyc_GI5Y_3316_MONOMER or MetaCyc_GI5Y_3437_MONOMER or MetaCyc_GI5Y_4443_MONOMER

7. FMNH2:NAD+ oxidoreductase (MNXR55427_i), EC 1.5.1.-, 1.5.1.29, 1.5.1.39, 1.5.1.41, 1.5.1.42
   2 H(+) + NADH(2-) + flavin mononucleotide ⇌ FMNH2 + NAD(+)  (intracellular)
   Genes: Sfla_3273 or MetaCyc_GI5Y_520_MONOMER or MetaCyc_GI5Y_1383_MONOMER or MetaCyc_GI5Y_3355_MONOMER or MetaCyc_GI5Y_3684_MONOMER or MetaCyc_GI5Y_5020_MONOMER or MetaCyc_GI5Y_5827_MONOMER

8. D-ribulose 5-phosphate formate-lyase (L-3,4-dihydroxybutan-2-one 4-phosphate-forming) (MNXR55201_i), EC 4.1.99.12
   H(+) + 1-deoxy-L-glycero-tetrulose 4-phosphate + formate ⇌ D-ribulose 5-phosphate(2-)  (intracellular)
   Genes: Sfla_5411 or MetaCyc_GI5Y_5496_MONOMER

9. ATP:riboflavin 5'-phosphotransferase (MNXR55877_i), EC 2.7.1.26
   H(+) + flavin mononucleotide + ADP ⇌ riboflavin + ATP  (intracellular)
   Genes: Sfla_1635 or MetaCyc_GI5Y_1644_MONOMER

10. 6,7-Dimethyl-8-(1-D-ribityl)lumazine:6,7-dimethyl-8-(1-D-ribityl)lumazine 2,3-butanediyltransferase (MNXR4584_i), EC 2.5.1.9
   H(+) + riboflavin + 5-amino-6-(D-ribitylamino)uracil ⇌ H(+) + 2 6,7-dimethyl-8-(1-D-ribityl)lumazine  (intracellular)
   Genes: Sfla_5409 or MetaCyc_GI5Y_5494_MONOMER

11. 5-amino-6-(D-ribitylamino)uracil butanedionetransferase (MNXR55878_i), EC 2.5.1.78, 2.5.1.9
   H(+) + 6,7-dimethyl-8-(1-D-ribityl)lumazine + 2 H2O + phosphate ⇌ H(+) + 1-deoxy-L-glycero-tetrulose 4-phosphate + 5-amino-6-(D-ribitylamino)uracil  (intracellular)
   Genes: Sfla_5412 or MetaCyc_GI5Y_5497_MONOMER

12. CTP:riboflavin 5'-phosphotransferase (MNXR57281_i), EC 2.7.1.161
   H(+) + CDP + flavin mononucleotide ⇌ riboflavin + CTP(3-)  (intracellular)
   Genes: Sfla_1635

Genes: Sfla_5411, MetaCyc_GI5Y_5496_MONOMER, Sfla_1635, MetaCyc_GI5Y_1644_MONOMER, Sfla_5408, MetaCyc_GI5Y_5493_MONOMER, Sfla_5412, MetaCyc_GI5Y_5497_MONOMER, Sfla_5409, MetaCyc_GI5Y_5494_MONOMER, Sfla_3273, MetaCyc_GI5Y_3316_MONOMER, MetaCyc_GI5Y_3437_MONOMER, MetaCyc_GI5Y_4443_MONOMER, MetaCyc_GI5Y_520_MONOMER, MetaCyc_GI5Y_1383_MONOMER, MetaCyc_GI5Y_3355_MONOMER, MetaCyc_GI5Y_3684_MONOMER, MetaCyc_GI5Y_5020_MONOMER, MetaCyc_GI5Y_5827_MONOMER